Type II secretion/Type IV pili in Nitrosospira multiformis ATCC 25196

Genome GCF_000196355.1 (Betaproteobacteria); 13 of 27 orthologous groups present.

- FimT, Type IV pilus assembly protein FimT or FimU (COG4970): NMUL_RS09935 (WP_011381212.1, 172 aa)
- GspC, Type II secretion system/type IV pili GspC/PulC/PilP protein, contains PDZ domain (COG3031): NMUL_RS09955 (WP_011381216.1, 176 aa)
- GspD, Type II/type III secretion systems/type IV pilus secretin GspD/PulD/PilQ/YscC/InvG/EscC/HrcC,GspD/ SctC family (COG1450): NMUL_RS09960 (WP_238529800.1, 770 aa)
- GspE, Type II secretion system/type IV pilus assembly ATPase GspE/PulE/PilB (COG2804): NMUL_RS09965 (WP_011381218.1, 487 aa), NMUL_RS13495 (WP_011381876.1, 599 aa)
- GspF, Type II secretion system/type IV pilus membrane platform protein GspF/PulF/PilC (COG1459): NMUL_RS09970 (WP_011381219.1, 401 aa), NMUL_RS13500 (WP_011381877.1, 394 aa)
- GspO, Type II secretion system/type IV prepilin peptidase GspO/PulO/PilD (COG1989): NMUL_RS11120 (WP_011381433.1, 302 aa), NMUL_RS12320 (WP_011381654.1, 194 aa)
- GspO, Type II secretion system/type IV prepilin peptidase GspO/PulO/PilD (COG2165): NMUL_RS09930 (WP_011381211.1, 135 aa), NMUL_RS09940 (WP_167535580.1, 148 aa), NMUL_RS13465 (WP_011381870.1, 170 aa), NMUL_RS13505 (WP_049783188.1, 144 aa), NMUL_RS16095 (WP_011381868.1, 270 aa)
- ComE, Type II secretion system/DNA uptake membrane channel ComE/HofQ (COG4796): NMUL_RS13470 (WP_011381871.1, 749 aa)
- PulJ, Type II secretion system protein PulJ/XcpW (COG4795): NMUL_RS09925 (WP_011381210.1, 206 aa)
- FimV, Type IV pilus assembly protein FimV (COG3170): NMUL_RS10025 (WP_167535581.1, 261 aa)
- PilA, Type IV pilus major pilin PilA (COG4969): NMUL_RS12915 (WP_041353294.1, 162 aa)
- PilE, Type IV pilus minor pilin/pseudopilin PilE (COG4968): NMUL_RS13460 (WP_041353307.1, 126 aa)
- PilF, Type IV pilus assembly pilotin PilF, contains TPR repeats (COG3063): NMUL_RS01745 (WP_011379692.1, 494 aa), NMUL_RS01980 (WP_011379738.1, 929 aa), NMUL_RS09100 (WP_011381052.1, 900 aa)
Not found in this genome: EpsS (COG6003), GspL (COG4972), GspM (COG3166), GspN (COG6001), GspS (COG6002), PilO (COG3167), PilJ (COG6004), PilT (COG2805), PilV (COG4967), PilW (COG4966), PilX (COG4726), PilY1 (COG3419), PilX2 (COG6006), PilY2 (COG6005)
